Guanine degradation in Nitrospirillum amazonense

Class: Purine metabolism. Proteins placed by automatic annotation (unreviewed entries).

Sub-pathway: xanthine from guanine
Step 1 of 1: guanine deaminase (EC 3.5.4.3). Genes: FBZ88_105294 (A0A560G3W5), FBZ90_105170 (A0A560HAK4)
  guanine + H2O + H(+) = xanthine + NH4(+) [RHEA:14665]
